Glycine biosynthesis in Kingella potus

Class: Amino-acid biosynthesis. Proteins placed by automatic annotation (unreviewed entries).

Sub-pathway: glycine from L-serine
Step 1 of 1: glycine hydroxymethyltransferase (EC 2.1.2.1). Genes: glyA2 (NCTC13336_01152, A0A377R2E3)
  (6R)-5,10-methylene-5,6,7,8-tetrahydrofolate + glycine + H2O = (6S)-5,6,7,8-tetrahydrofolate + L-serine [RHEA:15481]
